Protein biosynthesis > ribosome biogenesis > rRNA biosynthesis > post-transcriptional rRNA modification > methylation > C/D small nucleolar ribonucleoprotein (snoRNP) rRNA methylation complex > methyltransferase component Nop1/fibrillarin
Carica papaya, MapMan bin assignment (PLAZA 5.0)

Identifier: 17.1.1.2.1.5.1
Parent bin: Protein biosynthesis > ribosome biogenesis > rRNA biosynthesis > post-transcriptional rRNA modification > methylation > C/D small nucleolar ribonucleoprotein (snoRNP) rRNA methylation complex

Genes assigned to this bin (1):
- Cpa.g.sc107.89
